Pantothenate/CoA biosynthesis in Gephyromycinifex aptenodytis NJES-13

Genome GCF_012277275.1 (Actinomycetota); 5 of 13 orthologous groups present.

- PanE, Ketopantoate reductase (COG1893; EC 1.1.1.169): G9V96_RS11700 (WP_168583183.1, 311 aa)
  (R)-pantoate + NADP(+) = 2-dehydropantoate + NADPH + H(+)
- CoaA, Pantothenate kinase (COG1072; EC 2.7.1.33): G9V96_RS03775 (WP_168583826.1, 210 aa), G9V96_RS05725 (WP_168582174.1, 317 aa)
  (R)-pantothenate + ATP = (R)-4'-phosphopantothenate + ADP + H(+)
- CoaBC, Phosphopantothenoylcysteine synthetase (COG0452; EC 4.1.1.36;EC 6.3.2.5): G9V96_RS00340 (WP_168581255.1, 464 aa)
  N-[(R)-4-phosphopantothenoyl]-L-cysteine + H(+) = (R)-4'-phosphopantetheine + CO2; (R)-4'-phosphopantothenate + L-cysteine + CTP = N-[(R)-4-phosphopantothenoyl]-L-cysteine + CMP + diphosphate + H(+)
- CoaD, Phosphopantetheine adenylyltransferase (COG0669; EC 2.7.7.3): G9V96_RS13890 (WP_168583565.1, 165 aa)
  (R)-4'-phosphopantetheine + ATP + H(+) = 3'-dephospho-CoA + diphosphate
- CoaE, Dephospho-CoA kinase (COG0237; EC 2.7.1.24): G9V96_RS02325 (WP_168581593.1, 395 aa)
  3'-dephospho-CoA + ATP = ADP + CoA + H(+)
Not found in this genome: PanB (COG0413), PanD (COG0853), GadA (COG0076), PanC (COG0414), aPPS (COG1701), PanK (COG5146), PoK (COG1829), CAB4 (COG1019)
